Protein lipoylation via endogenous pathway in Leptospira broomii serovar Hurstbridge str. 5399

Class: Protein modification. Proteins placed by automatic annotation (unreviewed entries).

Sub-pathway: protein N(6)-(lipoyl)lysine from octanoyl-[acyl-carrier-protein]
Step 1 of 2: lipoyl(octanoyl) transferase (EC 2.3.1.181). Genes: lipB (LEP1GSC050_0945, T0GMY5)
  octanoyl-[ACP] + L-lysyl-[protein] = N(6)-octanoyl-L-lysyl-[protein] + holo-[ACP] + H(+) [RHEA:17665]
Step 2 of 2: lipoyl synthase (EC 2.8.1.8). Genes: lipA (LEP1GSC050_1157, T0FFL2)
  [[Fe-S] cluster scaffold protein carrying a second [4Fe-4S](2+) cluster] + N(6)-octanoyl-L-lysyl-[protein] + 2 oxidized [2Fe-2S]-[ferredoxin] + 2 S-adenosyl-L-methionine + 4 H(+) = [[Fe-S] cluster scaffold protein] + N(6)-[(R)-dihydrolipoyl]-L-lysyl-[protein] + 4 Fe(3+) + 2 hydrogen sulfide + 2 5'-deoxyadenosine + 2 L-methionine + 2 reduced [2Fe-2S]-[ferredoxin] [RHEA:16585]
